# Carbon fixation pathways in prokaryotes - Isoptericola halotolerans
KEGG pathway iha00720
Organism: Isoptericola halotolerans (Prokaryotes > Bacteria > Actinomycetota > Isoptericola)
Projected from a reference pathway through KEGG orthologs, so not all of it need apply to this organism.
Only part of this genome's gene assignments is listed here.
Class: Metabolism > Energy metabolism

Reactions:
Succinate <=> Fumarate. Quinone + Succinate <=> Hydroquinone + Fumarate (R02164, EC 1.3.5.1). Catalysed by succinate dehydrogenase flavoprotein subunit: sdhA (UQW22_18135); succinate dehydrogenase iron-sulfur subunit: UQW22_18140; succinate dehydrogenase cytochrome b subunit: sdhC (UQW22_18125).
Acetoacetyl-CoA => Acetyl-CoA. 2 Acetyl-CoA <=> CoA + Acetoacetyl-CoA (R00238, EC 2.3.1.9). Catalysed by acetyl-CoA C-acetyltransferase: UQW22_17560.
Oxaloacetate => (S)-Malate. (S)-Malate + NAD+ <=> Oxaloacetate + NADH + H+ (R00342, EC 1.1.1.37). Catalysed by malate dehydrogenase: UQW22_00220.
Succinate => Succinyl-CoA. ATP + Succinate + CoA <=> ADP + Orthophosphate + Succinyl-CoA (R00405, EC 6.2.1.5). Catalysed by succinyl-CoA synthetase alpha subunit: sucD (UQW22_00280); succinyl-CoA synthetase beta subunit: sucC (UQW22_00285).
Isocitrate => cis-Aconitate. Isocitrate <=> cis-Aconitate + H2O (R01900, EC 4.2.1.3). Catalysed by aconitate hydratase A / 2-methylisocitrate dehydratase: acnA (UQW22_13790).
cis-Aconitate => Citrate. Citrate <=> cis-Aconitate + H2O (R01325, EC 4.2.1.3). Catalysed by aconitate hydratase A / 2-methylisocitrate dehydratase: acnA.
Acetyl-CoA <=> Acetyl phosphate. Acetyl-CoA + Orthophosphate <=> CoA + Acetyl phosphate (R00230, EC 2.3.1.8). Catalysed by phosphate acetyltransferase: pta (UQW22_00480).
Acetate => Acetyl-CoA. ATP + Acetate + CoA <=> AMP + Diphosphate + Acetyl-CoA (R00235, EC 6.2.1.1). Catalysed by acetyl-CoA synthetase: acs (UQW22_02560).

Modules complete in this genome:
Phosphate acetyltransferase-acetate kinase pathway, acetyl-CoA => acetate (M00579)
